A KEGG organism pathway
Organism: Amycolatopsis orientalis (Prokaryotes > Bacteria > Actinomycetota > Amycolatopsis)
Projected from a reference pathway through KEGG orthologs, so not all of it need apply to this organism.

[Reaction sequence 1]
1. Acetyl-CoA + Oxaloacetate <=> Citrate. Citrate + CoA <=> Acetyl-CoA + H2O + Oxaloacetate (R00351, EC 2.3.3.1). Catalysed by citrate synthase: SD37_04290, SD37_04465.
2. Citrate <=> Isocitrate. Citrate <=> cis-Aconitate + H2O (R01325, EC 4.2.1.3). Catalysed by aconitate hydratase: SD37_19310. Then: Isocitrate <=> cis-Aconitate + H2O (R01900, EC 4.2.1.3). Catalysed by aconitate hydratase: SD37_19310. Alternatively: Citrate <=> Isocitrate (R01324, EC 4.2.1.3). Catalysed by aconitate hydratase: SD37_19310.
3. Isocitrate => 2-Oxoglutarate. Isocitrate + NADP+ <=> Oxalosuccinate + NADPH + H+ (R01899, EC 1.1.1.42). Catalysed by isocitrate dehydrogenase: SD37_37060. Then: Oxalosuccinate <=> 2-Oxoglutarate + CO2 (R00268, EC 1.1.1.42). Catalysed by isocitrate dehydrogenase: SD37_37060. Alternatively: Isocitrate + NADP+ <=> 2-Oxoglutarate + CO2 + NADPH + H+ (R00267, EC 1.1.1.42). Catalysed by isocitrate dehydrogenase: SD37_37060.
4. 2-Oxoglutarate + Enzyme N6-(lipoyl)lysine => [Dihydrolipoyllysine-residue succinyltransferase] S-succinyldihydrolipoyllysine. 2-Oxoglutarate + Thiamin diphosphate <=> 3-Carboxy-1-hydroxypropyl-ThPP + CO2 (R00621, EC 1.2.4.2). Catalysed by multifunctional 2-oxoglutarate metabolism enzyme: kgd (SD37_06840). Then: 3-Carboxy-1-hydroxypropyl-ThPP + Enzyme N6-(lipoyl)lysine <=> [Dihydrolipoyllysine-residue succinyltransferase] S-succinyldihydrolipoyllysine + Thiamin diphosphate (R03316, EC 1.2.4.2). Catalysed by multifunctional 2-oxoglutarate metabolism enzyme: kgd. Alternatively: 2-Oxoglutarate + Enzyme N6-(lipoyl)lysine <=> [Dihydrolipoyllysine-residue succinyltransferase] S-succinyldihydrolipoyllysine + CO2 (R01700, EC 1.2.4.2). Catalysed by multifunctional 2-oxoglutarate metabolism enzyme: kgd.
5. [Dihydrolipoyllysine-residue succinyltransferase] S-succinyldihydrolipoyllysine <=> Succinyl-CoA + Enzyme N6-(dihydrolipoyl)lysine. Succinyl-CoA + Enzyme N6-(dihydrolipoyl)lysine <=> CoA + [Dihydrolipoyllysine-residue succinyltransferase] S-succinyldihydrolipoyllysine (R02570, EC 2.3.1.61). Catalysed by multifunctional 2-oxoglutarate metabolism enzyme: kgd.
6. Enzyme N6-(dihydrolipoyl)lysine <=> Enzyme N6-(lipoyl)lysine. Enzyme N6-(dihydrolipoyl)lysine + NAD+ <=> Enzyme N6-(lipoyl)lysine + NADH + H+ (R07618, EC 1.8.1.4). Catalysed by dihydrolipoyl dehydrogenase: SD37_28165, SD37_32275.
Alternative to steps 4-5: 2-Oxoglutarate <=> Succinyl-CoA. 2 Reduced ferredoxin + Succinyl-CoA + CO2 + 2 H+ <=> 2 Oxidized ferredoxin + 2-Oxoglutarate + CoA (R01197, EC 1.2.7.11, 1.2.7.3). Catalysed by 2-oxoglutarate/2-oxoacid ferredoxin oxidoreductase subunit alpha: SD37_38480; 2-oxoglutarate/2-oxoacid ferredoxin oxidoreductase subunit beta: SD37_38485, SD37_11055.
7. Succinyl-CoA <=> Succinate. ATP + Succinate + CoA <=> ADP + Orthophosphate + Succinyl-CoA (R00405, EC 6.2.1.5). Catalysed by succinyl-CoA synthetase alpha subunit: SD37_37250; succinyl-CoA synthetase beta subunit: SD37_37255.
8. Succinate <=> Fumarate. Quinone + Succinate <=> Hydroquinone + Fumarate (R02164, EC 1.3.5.1). Catalysed by succinate dehydrogenase flavoprotein subunit: SD37_36965, SD37_12715; succinate dehydrogenase iron-sulfur subunit: SD37_36970, SD37_12720; succinate dehydrogenase cytochrome b subunit: SD37_36955; succinate dehydrogenase membrane anchor subunit: SD37_36960.
9. Fumarate <=> (S)-Malate. (S)-Malate <=> Fumarate + H2O (R01082, EC 4.2.1.2). Catalysed by fumarate hydratase, class I: SD37_13800; fumarate hydratase, class II: aspA (SD37_06275).
10. (S)-Malate <=> Oxaloacetate. (S)-Malate + NAD+ <=> Oxaloacetate + NADH + H+ (R00342, EC 1.1.1.37). Catalysed by malate dehydrogenase: SD37_20935.

[Reaction sequence 2]
1. Pyruvate + Thiamin diphosphate => 2-(alpha-Hydroxyethyl)thiamine diphosphate. Pyruvate + Thiamin diphosphate <=> 2-(alpha-Hydroxyethyl)thiamine diphosphate + CO2 (R00014, EC 1.2.4.1). Catalysed by pyruvate dehydrogenase E1 component: SD37_28395.
2. 2-(alpha-Hydroxyethyl)thiamine diphosphate + Enzyme N6-(lipoyl)lysine <=> [Dihydrolipoyllysine-residue acetyltransferase] S-acetyldihydrolipoyllysine + Thiamin diphosphate (R03270, EC 1.2.4.1). Catalysed by pyruvate dehydrogenase E1 component: SD37_28395.
3. [Dihydrolipoyllysine-residue acetyltransferase] S-acetyldihydrolipoyllysine <=> Acetyl-CoA + Enzyme N6-(dihydrolipoyl)lysine. Acetyl-CoA + Enzyme N6-(dihydrolipoyl)lysine <=> CoA + [Dihydrolipoyllysine-residue acetyltransferase] S-acetyldihydrolipoyllysine (R02569, EC 2.3.1.12). Catalysed by pyruvate dehydrogenase E2 component (dihydrolipoyllysine-residue acetyltransferase): SD37_28170.
Alternative to steps 1-3: Pyruvate => Acetyl-CoA. Pyruvate + CoA + NAD+ <=> Acetyl-CoA + CO2 + NADH + H+ (R00209, EC 1.2.1.104). Catalysed by pyruvate dehydrogenase E1 component: SD37_28395; dihydrolipoyl dehydrogenase: SD37_28165, SD37_32275; pyruvate dehydrogenase E2 component (dihydrolipoyllysine-residue acetyltransferase): SD37_28170. Alternatively: 2 Reduced ferredoxin + Acetyl-CoA + CO2 + 2 H+ <=> 2 Oxidized ferredoxin + Pyruvate + CoA (R01196, EC 1.2.7.11). Catalysed by 2-oxoglutarate/2-oxoacid ferredoxin oxidoreductase subunit alpha: SD37_38480; 2-oxoglutarate/2-oxoacid ferredoxin oxidoreductase subunit beta: SD37_38485, SD37_11055.
4. Enzyme N6-(dihydrolipoyl)lysine <=> Enzyme N6-(lipoyl)lysine. Reaction R07618 (SD37_28165, SD37_32275), as in step 6 of reaction sequence 1.

[Further reactions]
Oxaloacetate => Phosphoenolpyruvate. GTP + Oxaloacetate <=> GDP + Phosphoenolpyruvate + CO2 (R00431, EC 4.1.1.32). Catalysed by phosphoenolpyruvate carboxykinase (GTP): SD37_00630.
Oxaloacetate => Phosphoenolpyruvate. ITP + Oxaloacetate <=> IDP + Phosphoenolpyruvate + CO2 (R00726, EC 4.1.1.32). Catalysed by phosphoenolpyruvate carboxykinase (GTP): SD37_00630.
Pyruvate => Oxaloacetate. ATP + Pyruvate + HCO3- <=> ADP + Orthophosphate + Oxaloacetate (R00344, EC 6.4.1.1). Catalysed by pyruvate carboxylase: SD37_29940.

Name of this pathway: Citrate cycle (TCA cycle) - Amycolatopsis orientalis
KEGG pathway aori00020
Class: Metabolism > Carbohydrate metabolism

[Modules complete in this genome]
Citrate cycle, first carbon oxidation, oxaloacetate => 2-oxoglutarate (M00010)
Citrate cycle, second carbon oxidation, 2-oxoglutarate => oxaloacetate (M00011)
Gluconeogenesis, oxaloacetate => fructose-6P (M00003)
Citrate cycle (TCA cycle, Krebs cycle) (M00009)
Pyruvate oxidation, pyruvate => acetyl-CoA (M00307)
